MapMan bin: RNA biosynthesis > transcriptional regulation > transcription factor (LIM)
Species: Aquilegia oxysepala
Database: MapMan bin assignment (PLAZA 5.0)
Identifier: 15.5.39
Parent bin: RNA biosynthesis > transcriptional regulation

Genes assigned to this bin (6):
Aqoxy7G00367, Aqoxy3G03083, Aqoxy3G00904, Aqoxy3G01655, Aqoxy1G00740, Aqoxy6G02597
